Pyruvate metabolism in Murdochiella vaginalis DSM 102237
Subsystem of AGORA2 Murdochiella vaginalis DSM 102237, a genome-scale metabolic model of Murdochiella vaginalis DSM 102237, version 2.01. It holds 13 reactions and 10 genes.
Reactions are grouped by the subsystem they have in other AGORA2 strains.

reaction | equation | compartment | EC | gene rule | PMID
acetaldehyde dehydrogenase (acetylating) | Acetaldehyde + CoA + NAD+ ⇌ Acetyl-CoA + H+ + NADH | cytoplasm | 1.2.1.10 | BN8034_RS04180 or BN8034_RS07565 | -
Pyruvate-flavodoxin oxidoreductase (EC 1.2.7.-) | Acetyl-CoA + CO2 + Reduced ferredoxin ⇌ CoA + Oxidized ferredoxin + H+ + Pyruvate | cytoplasm | 1.2.7.1 | BN8034_RS00040 | -
D-Lactate Dehydrogenase | D-lactate + NAD+ ⇌ H+ + NADH + Pyruvate | cytoplasm | 1.1.1.28 | BN8034_RS03105 | -
phosphotransacetylase | Acetyl-CoA + phosphate ⇌ Acetyl phosphate + CoA | cytoplasm | 2.3.1.8 | BN8034_RS01050 | -
acetate kinase | Acetate + ATP ⇌ Acetyl phosphate + ADP | cytoplasm | 2.7.2.1 | BN8034_RS03165 | -
alcohol dehydrogenase (glycerol) | D-Glyceraldehyde + H+ + NADH ⇌ Glycerol + NAD+ | cytoplasm | 1.1.1.1 | BN8034_RS04180 or BN8034_RS07565 | -
alcohol dehydrogenase (butanol) | butanol + NAD+ ⇌ Butanal + H+ + NADH | cytoplasm | 1.1.1.- | BN8034_RS06250 | -
alcohol dehydrogenase Propanal | H+ + NADH + Propanal ⇌ NAD+ + 1-Propanol | cytoplasm | - | BN8034_RS04180 or BN8034_RS07565 | -
Dihydroxyacetone phosphotransferase | glycerone + Phosphoenolpyruvate → Dihydroxyacetone phosphate + Pyruvate | cytoplasm | 2.7.1.121 | BN8034_RS04655 | -
D-lactate dehydrogenase | D-lactate + Ubiquinone-8 → Pyruvate + Ubiquinol-8 | cytoplasm | 1.1.2.4 | BN8034_RS03105 | -
L-Lactate dehydrogenase (ubiquinone) | L-lactate + Ubiquinone-8 → Pyruvate + Ubiquinol-8 | cytoplasm | 1.1.2.3 | BN8034_RS02835 | -
L-Lactate dehydrogenase (menaquinone) | L-lactate + Menaquinone 8 → Menaquinol 8 + Pyruvate | cytoplasm | 1.1.2.3 | BN8034_RS02835 | -
Malic Enzyme (NADP) | L-malate + NADP+ → CO2 + NADPH + Pyruvate | cytoplasm | 1.1.1.40 | BN8034_RS04025 | -

Genes: BN8034_RS04180, BN8034_RS07565, BN8034_RS03165, BN8034_RS06250, BN8034_RS04655, BN8034_RS03105, BN8034_RS02835, BN8034_RS04025, BN8034_RS00040, BN8034_RS01050